phenylethyl acetate biosynthesis

Organism: Cucumis melo
Source: MuskmelonCyc enzyme list, placed on PMN pathways by enzyme name (computationally predicted pathway/genome database)

Identifier: PWY-7075
Pathway class: Aromatic Compound Biosynthesis; Aroma Compound Biosynthesis; Metabolite Interconversion
Linked pathways: 2-phenylethanol -> phenylethanol biosynthesis
Expected taxonomic range: Spermatophyta
Expected taxonomic range: Spermatophyta
References: PMID 15326281, 15862098, 12692346, 16525891, 13058402, 16845703

Summary (from the reference record of this pathway):
Phenylethyl acetate has been found in a number of plants and belongs to the major group of volatile esters which define scent in flowering plants. The many volatiles that determine the composition of scent in plants are biosynthesized by a relatively small number of enzymes [PMID 15326281] which belong to basically three gene families: O-methyltransferases, acyltransferases and terpene synthases [PMID 15862098]. Acetyltransferases generally express activities towards a broader substrate spectrum; the ones which specifically acetylate 2-phenylethanol have been identified in the genus Rosa [PMID 12692346], Petunia [PMID 16525891] and Cucumis. However, to determine their role with certainty in vivo is difficult and often remains to be elucidated. It has been proposed that the specificity of acetyltransferases may be dependent on the availability of substrates and that the preferred substrates ascertained in vitro may not be consistent with the in vivo 'natural' substrate of the acetyltransferase [PMID 16525891]. The corresponding esterases which would convert phenylethyl acetate back to 2-phenylethanol still remain to be determined. However, enzymes expressing activities towards similar compounds like 1-phenylethyl acetate or phenyl acetate [PMID 13058402] in plants and microorganisms [PMID 16845703] have already been reported.

Reaction steps:
1. 2-phenylethanol + acetyl-CoA => phenylethyl acetate + coenzyme A (EC 2.3.1.224; RXN-13542)
   enzyme: phenylethanol acetyltransferase, encoded by MELO3C024766.2, MELO3C024771.2

Genes (2): MELO3C024766.2, MELO3C024771.2
